Organism: Brassica rapa
Source: MapMan bin assignment (PLAZA 5.0)

Genes assigned to this bin (4):
BraA06t25300Z, BraA02t05646Z, BraA10t43935Z, BraA03t10376Z

MapMan bin: RNA processing > RNA surveillance > mRNA deadenylation-dependent decay > mRNA deadenylation > CCR4-NOT complex > deadenylase component CAF1
Identifier: 16.4.2.1.2.2
Parent bin: RNA processing > RNA surveillance > mRNA deadenylation-dependent decay > mRNA deadenylation > CCR4-NOT complex
